Phosphatidylglycerol biosynthesis in Chitiniphilus eburneus

Class: Phospholipid metabolism. Proteins placed by automatic annotation (unreviewed entries).

Sub-pathway: phosphatidylglycerol from CDP-diacylglycerol
Step 2 of 2: phosphatidylglycerophosphatase (EC 3.1.3.27). Genes: FAZ21_12570 (A0A4U0PWH8)
  a 1,2-diacyl-sn-glycero-3-phospho-(1'-sn-glycero-3'-phosphate) + H2O = a 1,2-diacyl-sn-glycero-3-phospho-(1'-sn-glycerol) + phosphate [RHEA:33751]
